Lipid A biosynthesis in Chenggangzhangella methanolivorans CHL1

Genome GCF_019797865.1 (Alphaproteobacteria); 4 of 9 orthologous groups present.

- LpxC, UDP-3-O-acyl-N-acetylglucosamine deacetylase (COG0774; EC 3.5.1.108): K6K41_RS24965 (WP_261405834.1, 333 aa)
- LpxD, UDP-3-O-[3-hydroxymyristoyl] glucosamine N-acyltransferase (COG1044; EC 2.3.1.191): K6K41_RS26215 (WP_261402970.1, 231 aa)
- KdsA, 3-deoxy-D-manno-octulosonic acid (KDO) 8-phosphate synthase (COG2877; EC 2.5.1.55): K6K41_RS27665 (WP_261403188.1, 286 aa)
- KdsB, CMP-2-keto-3-deoxyoctulosonic acid synthetase (COG1212; EC 2.7.7.38): K6K41_RS12300 (WP_261405274.1, 246 aa)
Not found in this genome: LpxA (COG1043), LpxB (COG0763), LpxK (COG1663), KdtA (COG1519), LpxP (COG1560)
